Alternate Carbon Metabolism in Thermomicrobium roseum DSM 5159
Subsystem of EMBL GEMs Thermomicrobium roseum DSM 5159, a genome-scale metabolic model of Thermomicrobium roseum DSM 5159. It holds 79 reactions and 70 genes.
The model file names no subsystems; reactions are grouped by the subsystem or pathway that their identifiers have in BiGG, VMH, KEGG or MetaCyc, so a group may be only a fragment of its pathway.

1. 2-dehydro-D-gluconate reductase (NADH) (2DGLCNRx)
   H+ + Nicotinamide adenine dinucleotide - reduced + 2-Dehydro-D-gluconate -> D-Gluconate + Nicotinamide adenine dinucleotide  (cytosol)
   Genes: WP_012642181.1

2. 5-dehydro-D-gluconate reductase (5DGLCNR), EC 1.1.1.69
   5-Dehydro-D-gluconate + H+ + Nicotinamide adenine dinucleotide phosphate - reduced <-> D-Gluconate + Nicotinamide adenine dinucleotide phosphate  (cytosol)
   Genes: WP_012642513.1

3. Gluconokinase (GNK), EC 2.7.1.12
   ATP + D-Gluconate -> 6-Phospho-D-gluconate + ADP + H+  (cytosol)
   Genes: WP_015922272.1

4. 2-dehydro-D-gluconate reductase (NADPH) (2DGLCNRy), EC 1.1.1.215
   H+ + Nicotinamide adenine dinucleotide phosphate - reduced + 2-Dehydro-D-gluconate -> D-Gluconate + Nicotinamide adenine dinucleotide phosphate  (cytosol)
   Genes: WP_012642181.1

5. 2hh24dd hydratase (2HH24DDH1)
   H2O + 2-Hydroxyhepta-2-4-dienedioate -> 2,4-Dihydroxyhept-2-enedioate  (cytosol)
   Genes: WP_015922410.1

6. 2,4-dihydroxyhept-2-ene-1,7-dioic acid aldolase (DHEDAA), EC 4.1.2.52
   2,4-Dihydroxyhept-2-enedioate -> Pyruvate + Succinic semialdehyde  (cytosol)
   Genes: WP_081433422.1 or (WP_015922571.1 and WP_081433422.1)

7. Methylisocitrate lyase (MCITL2), EC 4.1.3.30
   Methylisocitrate <-> Pyruvate + Succinate  (cytosol)
   Genes: WP_012643194.1

8. 3-oxoacid CoA-transferase (Succinyl-CoA: 3-methylbutanoate) (OCOAT2r)
   Succinyl-CoA + 3-Methylbutanoic acid <-> Succinate + Isovaleryl-CoA  (cytosol)

9. 4-methyl-2-oxopentaoate dehydrogenase (ferredoxin) (VOR1b)
   4-Methyl-2-oxopentanoate + Coenzyme A + Ferredoxin (oxidized form 4:2) <-> CO2 + H+ + Isovaleryl-CoA + Ferredoxin (reduced form 4:2)  (cytosol)

10. Pyruvate synthase (POR3b)
   2-Oxobutanoate + Coenzyme A + Ferredoxin (oxidized form 4:2) <-> CO2 + H+ + Propanoyl-CoA + Ferredoxin (reduced form 4:2)  (cytosol)

11. Arbutin 6-phosphate glucohydrolase (AB6PGH), EC 3.2.1.86
   Arbutin 6-phosphate + H2O -> D-Glucose 6-phosphate + Hydroquinone  (cytosol)
   Genes: WP_015922700.1

12. Phosphoglucomutase (PGMT), EC 5.4.2.5
   D-Glucose 1-phosphate <-> D-Glucose 6-phosphate  (cytosol)
   Genes: WP_012642039.1 or WP_012642697.1 or WP_015922131.1 or WP_015922411.1

13. Alpha,alpha-trehalose-phosphate synthase (UDP-forming) (TRE6PS), EC 2.4.1.15
   D-Glucose 6-phosphate + UDPglucose -> H+ + Alpha,alpha'-Trehalose 6-phosphate + UDP  (cytosol)
   Genes: WP_012641778.1

14. Trehalose-6-phosphate hydrolase (TRE6PH), EC 3.2.1.93
   H2O + Alpha,alpha'-Trehalose 6-phosphate -> D-Glucose 6-phosphate + D-Glucose  (cytosol)
   Genes: WP_012641496.1 or WP_015922872.1

15. Trehalose-phosphatase (TRE6PP), EC 3.1.3.12
   H2O + Alpha,alpha'-Trehalose 6-phosphate -> Phosphate + Trehalose  (cytosol)
   Genes: WP_012641778.1 or WP_041436550.1

16. Maltose trehalose isomerase (MTI), EC 5.4.99.16
   Trehalose <-> Maltose  (cytosol)
   Genes: WP_015922873.1

17. Amylomaltase (maltotriose) (AMALT1), EC 2.4.1.25
   Maltose + Maltotriose -> D-Glucose + Maltotetraose  (cytosol)
   Genes: WP_015922874.1

18. Amylomaltase (maltotetraose) (AMALT2), EC 2.4.1.25
   Maltose + Maltotetraose -> D-Glucose + Maltopentaose  (cytosol)
   Genes: WP_015922874.1

19. Amylomaltase (maltopentaose) (AMALT3), EC 2.4.1.25
   Maltose + Maltopentaose -> D-Glucose + Maltohexaose  (cytosol)
   Genes: WP_015922874.1

20. Amylomaltase (maltohexaose) (AMALT4), EC 2.4.1.25
   Maltose + Maltohexaose -> D-Glucose + Maltoheptaose  (cytosol)
   Genes: WP_015922874.1

21. Maltodextrin glucosidase (maltoheptaose) (MLTG5), EC 3.2.1.20
   H2O + Maltoheptaose -> D-Glucose + Maltohexaose  (cytosol)
   Genes: WP_012641496.1

22. Maltodextrin glucosidase (maltohexaose) (MLTG4), EC 3.2.1.20
   H2O + Maltohexaose -> D-Glucose + Maltopentaose  (cytosol)
   Genes: WP_012641496.1

23. Maltodextrin glucosidase (maltopentaose) (MLTG3), EC 3.2.1.74
   H2O + Maltopentaose -> D-Glucose + Maltotetraose  (cytosol)
   Genes: WP_012641496.1

24. Maltodextrin glucosidase (maltotetraose) (MLTG2)
   H2O + Maltotetraose -> D-Glucose + Maltotriose  (cytosol)
   Genes: WP_012641496.1

25. Maltodextrin glucosidase (maltotriose) (MLTG1), EC 3.2.1.20
   H2O + Maltotriose -> D-Glucose + Maltose  (cytosol)
   Genes: WP_012641496.1

26. Acetate-CoA ligase (ADP-forming) (ACCOAL), EC 6.2.1.13
   ATP + Coenzyme A + Propionate (n-C3:0) -> ADP + Phosphate + Propanoyl-CoA  (cytosol)
   Genes: WP_015922092.1

27. N-acetylmuramate 6-phosphate hydrolase (ACM6PH), EC 4.2.1.126
   N-acetylmuramate 6-phosphate + H2O -> N-Acetyl-D-glucosamine 6-phosphate + D-Lactate  (cytosol)
   Genes: WP_012643206.1

28. N-acetylglucosamine-6-phosphate deacetylase (AGDC), EC 3.5.1.25
   N-Acetyl-D-glucosamine 6-phosphate + H2O -> Acetate + D-Glucosamine 6-phosphate  (cytosol)
   Genes: WP_012642470.1

29. Adenosine hydrolase (ADNUC), EC 3.2.2.8
   Adenosine + H2O -> Adenine + D-Ribose  (cytosol)
   Genes: WP_041436612.1

30. Ribokinase (RBK), EC 2.7.1.15
   ATP + D-Ribose -> ADP + H+ + Alpha-D-Ribose 5-phosphate  (cytosol)
   Genes: WP_041435945.1 or WP_081433415.1

31. Phosphopentomutase (PPM), EC 5.4.2, 5.4.2.2, 5.4.2.7
   Alpha-D-Ribose 1-phosphate <-> Alpha-D-Ribose 5-phosphate  (cytosol)
   Genes: WP_015922131.1

32. Ribose 5-phosphate phosphatase (R5PP)
   H2O + Alpha-D-Ribose 5-phosphate -> Phosphate + D-Ribose  (cytosol)
   Genes: WP_015922859.1

33. Alcohol dehydrogenase (glycerol) (ALCD19), EC 1.1.1.72
   D-Glyceraldehyde + H+ + Nicotinamide adenine dinucleotide - reduced <-> Glycerol + Nicotinamide adenine dinucleotide  (cytosol)
   Genes: WP_012642153.1 or WP_012643083.1

34. Glycerol kinase (GLYK), EC 2.7.1.30
   ATP + Glycerol -> ADP + Glycerol 3-phosphate + H+  (cytosol)
   Genes: WP_041437276.1

35. Glycerol-3-phosphatase (G3PT), EC 3.1.3.21
   Glycerol 3-phosphate + H2O -> Glycerol + Phosphate  (cytosol)
   Genes: WP_015922859.1

36. Aldehyde dehydrogenase (butanal, NAD) (ALDD4)
   Butanal + H2O + Nicotinamide adenine dinucleotide -> Butyrate (n-C4:0) + 2 H+ + Nicotinamide adenine dinucleotide - reduced  (cytosol)
   Genes: WP_015922767.1

37. Acetyl-CoA:butyrate-CoA transferase (BUTCT), EC 2.8.3.8
   Acetyl-CoA + Butyrate (n-C4:0) -> Acetate + Butanoyl-CoA  (cytosol)
   Genes: WP_012641710.1 and WP_012641711.1

38. Allantoate amidohydrolase (ALLTAMH), EC 3.5.3.9
   Allantoate + 2 H+ + 2 H2O -> CO2 + 2 Ammonium + (-)-Ureidoglycolate  (cytosol)

39. L-fucose isomerase (ARABDI), EC 5.3.1.3
   D Arabinose <-> D-Ribulose  (cytosol)
   Genes: WP_015922063.1

40. Arginine deiminase (ARGDr), EC 3.5.3.6
   L-Arginine + H2O -> L-Citrulline + Ammonium  (cytosol)
   Genes: WP_012643027.1 or WP_015922233.1

41. 3,5-cyclic-nucleotide phosphodiesterase (CDGUNPD)
   H2O + Cyclic diguanosine monophosphate -> H+ + 5-Phosphoguanylyl(3->5)guanosine  (cytosol)
   Genes: WP_012642779.1 or WP_012642995.1 or WP_015922044.1 or WP_015922504.1 or WP_015922545.1 or WP_052294093.1 or WP_081433476.1

42. Cytidine hydrolase (CYTDH), EC 3.2.2.8
   Cytidine + H2O -> Cytosine + D-Ribose  (cytosol)
   Genes: WP_041436612.1

43. 2-dehydro-3-deoxygluconokinase (DDGLK), EC 2.7.1.45
   2-Dehydro-3-deoxy-D-gluconate + ATP -> 2-Dehydro-3-deoxy-D-gluconate 6-phosphate + ADP + H+  (cytosol)
   Genes: WP_012642586.1

44. Fructose-1-phosphate kinase (FRUK), EC 2.7.1.56
   ATP + D-Fructose 1-phosphate -> ADP + D-Fructose 1,6-bisphosphate + H+  (cytosol)
   Genes: WP_012643305.1

45. Galactokinase (GALKr), EC 2.7.1.6
   ATP + D-Galactose <-> ADP + Alpha-D-Galactose 1-phosphate + H+  (cytosol)

46. Aldose-1-epimerase (GALM2pp), EC 5.1.3.3
   Beta D-Galactose -> D-Galactose  (periplasm)
   Genes: WP_012642406.1

47. Glucarate dehydratase (GLCRD), EC 4.2.1.40
   D-Glucarate -> 5-Dehydro-4-deoxy-D-glucarate + H2O  (cytosol)

48. 5-dehydro-4-deoxyglucarate aldolase (GLCRAL), EC 4.1.2.20
   5-Dehydro-4-deoxy-D-glucarate -> 2-Hydroxy-3-oxopropanoate + Pyruvate  (cytosol)
   Genes: WP_015922571.1

49. Tartronate semialdehyde reductase (TRSARr), EC 1.1.1.60
   2-Hydroxy-3-oxopropanoate + H+ + Nicotinamide adenine dinucleotide - reduced <-> (R)-Glycerate + Nicotinamide adenine dinucleotide  (cytosol)
   Genes: WP_012642859.1 or WP_012643285.1

50. Hydroxypyruvate reductase (NADH) (HPYRRx), EC 1.1.1.81
   H+ + Hydroxypyruvate + Nicotinamide adenine dinucleotide - reduced -> (R)-Glycerate + Nicotinamide adenine dinucleotide  (cytosol)
   Genes: WP_012642181.1 or WP_015922720.1

51. Hydroxypyruvate reductase (NADPH) (HPYRRy), EC 1.1.1.81
   H+ + Hydroxypyruvate + Nicotinamide adenine dinucleotide phosphate - reduced -> (R)-Glycerate + Nicotinamide adenine dinucleotide phosphate  (cytosol)
   Genes: WP_012642181.1

52. Acetyl-CoA:hexanoate-CoA transferase (HXCT), EC 2.8.3.8
   Acetyl-CoA + Hexanoate (n-C6:0) -> Acetate + Hexanoyl-CoA (n-C6:0CoA)  (cytosol)
   Genes: WP_012641710.1 and WP_012641711.1

53. Ketoinositol reductase (INOSR)
   Myo-Inositol + Nicotinamide adenine dinucleotide phosphate <-> H+ + Nicotinamide adenine dinucleotide phosphate - reduced + 2-Inosose  (cytosol)
   Genes: WP_012641546.1

54. Lactaldehyde dehydrogenase (LCADi), EC 1.2.1.22
   H2O + L-Lactaldehyde + Nicotinamide adenine dinucleotide -> 2 H+ + L-Lactate + Nicotinamide adenine dinucleotide - reduced  (cytosol)
   Genes: WP_012642153.1 or WP_015922767.1

55. Malate decarboxylating oxidoreductase (decarboxylating) (MALDDH), EC 1.1.1.83
   D-Malate + Nicotinamide adenine dinucleotide -> CO2 + Nicotinamide adenine dinucleotide - reduced + Pyruvate  (cytosol)
   Genes: WP_015922291.1

56. 2-methylcitrate dehydratase (MCITD), EC 4.2.1.79
   2-Methylcitrate -> Cis-2-Methylaconitate + H2O  (cytosol)
   Genes: WP_081433483.1

57. 2-methylisocitrate dehydratase (MICITDr), EC 4.2.1.99
   Cis-2-Methylaconitate + H2O <-> Methylisocitrate  (cytosol)
   Genes: WP_012642545.1

58. Methylmalonyl-CoA mutase (MMM2), EC 5.4.99.2
   Succinyl-CoA -> (R)-Methylmalonyl-CoA  (cytosol)
   Genes: WP_012642189.1 and WP_015922505.1

59. Methylmalonyl-CoA epimerase (MME), EC 5.1.99.1
   (R)-Methylmalonyl-CoA <-> (S)-Methylmalonyl-CoA  (cytosol)
   Genes: WP_015922865.1

60. Methylmalonyl-CoA decarboxylase (MMCD), EC 4.1.1.9
   H+ + (S)-Methylmalonyl-CoA -> CO2 + Propanoyl-CoA  (cytosol)

61. 2-oxopent-4-enoate hydratase (OP4ENH), EC 4.2.1.80
   H2O + 2-Oxopent-4-enoate -> 4-Hydroxy-2-oxopentanoate  (cytosol)
   Genes: WP_015922336.1

62. 4-hydroxy-2-oxopentanoate aldolase (HOPNTAL), EC 4.1.3.39
   4-Hydroxy-2-oxopentanoate -> Acetaldehyde + Pyruvate  (cytosol)
   Genes: WP_015922341.1

63. Aldehyde dehydrogenase (acetaldehyde, NAD) (ALDD2x), EC 1.2.1.5
   Acetaldehyde + H2O + Nicotinamide adenine dinucleotide -> Acetate + 2 H+ + Nicotinamide adenine dinucleotide - reduced  (cytosol)
   Genes: WP_015922517.1 or WP_015922767.1

64. Phenylacetate-CoA ligase (PACCOAL), EC 6.2.1.30
   ATP + Coenzyme A + Phenylacetic acid -> AMP + Phenylacetyl-CoA + Diphosphate  (cytosol)
   Genes: WP_015922628.1

65. Phosphoglycolate phosphatase (PGLYCP), EC 3.1.3.18
   2-Phosphoglycolate + H2O -> Glycolate + Phosphate  (cytosol)
   Genes: WP_012643089.1 or WP_015922411.1

66. Glycolate oxidase (GLYCTO2)
   Glycolate + Ubiquinone-8 -> Glyoxylate + Ubiquinol-8  (cytosol)
   Genes: WP_012642510.1 or (WP_012641672.1 and WP_012641673.1 and WP_012641674.1)

67. Glycolate oxidase (GLYCTO3)
   Glycolate + Menaquinone 8 -> Glyoxylate + Menaquinol 8  (cytosol)
   Genes: WP_012642510.1 or (WP_012641672.1 and WP_012641673.1 and WP_012641674.1)

68. Glycolate oxidase (GLYCTO4)
   2-Demethylmenaquinone 8 + Glycolate -> 2-Demethylmenaquinol 8 + Glyoxylate  (cytosol)
   Genes: WP_012642510.1 or (WP_012641672.1 and WP_012641673.1 and WP_012641674.1)

69. Phosphomannomutase (PMANM), EC 5.4.2.8
   D-Mannose 1-phosphate <-> D-Mannose 6-phosphate  (cytosol)
   Genes: WP_015922131.1

70. Mannose-6-phosphate isomerase (MAN6PI), EC 5.3.1.8
   D-Mannose 6-phosphate <-> D-Fructose 6-phosphate  (cytosol)
   Genes: WP_012643180.1 or WP_015922835.1

71. D-fructose 6-phosphate phosphatase (F6PP)
   D-Fructose 6-phosphate + H2O -> D-Fructose + Phosphate  (cytosol)
   Genes: WP_015922859.1

72. Hexokinase (D-fructose:ATP) (HEX7), EC 2.7.1.4
   ATP + D-Fructose -> ADP + D-Fructose 6-phosphate + H+  (cytosol)
   Genes: WP_012641486.1

73. Mannose 6-phosphate phosphatase (MN6PP)
   H2O + D-Mannose 6-phosphate -> D-Mannose + Phosphate  (cytosol)
   Genes: WP_015922023.1 or WP_015922859.1

74. Hexokinase (D-mannose:ATP) (HEX4), EC 2.7.1.7
   ATP + D-Mannose -> ADP + H+ + D-Mannose 6-phosphate  (cytosol)

75. Sucrose hydrolyzing enzyme (SUCR), EC 3.2.1.48
   H2O + Sucrose -> D-Fructose + D-Glucose  (cytosol)
   Genes: WP_012641496.1

76. UDPglucose 4-epimerase (UDPG4E), EC 5.1.3.2
   UDPglucose <-> UDPgalactose  (cytosol)
   Genes: WP_015922689.1 or WP_015922890.1

77. Uridine hydrolase (URIH), EC 3.2.2.3
   H2O + Uridine -> D-Ribose + Uracil  (cytosol)
   Genes: WP_041436612.1

78. Formyl-CoA Transferase (FORCT), EC 2.8.3.16
   Formyl-CoA + Oxalate <-> Formate + Oxalyl-CoA  (cytosol)
   Genes: WP_041436011.1

79. Oxalyl-CoA decarboxylase (OXCDC), EC 4.1.1.8
   H+ + Oxalyl-CoA -> CO2 + Formyl-CoA  (cytosol)

Genes: WP_012642181.1, WP_015922410.1, WP_012642513.1, WP_015922700.1, WP_015922092.1, WP_012643206.1, WP_041436612.1, WP_012642470.1, WP_012642153.1, WP_012643083.1, WP_015922517.1, WP_015922767.1, WP_015922874.1, WP_015922063.1, WP_012643027.1, WP_015922233.1, WP_012641710.1, WP_012641711.1, WP_012642779.1, WP_012642995.1, WP_015922044.1, WP_015922504.1, WP_015922545.1, WP_052294093.1, WP_081433476.1, WP_012642586.1, WP_081433422.1, WP_015922571.1, WP_015922859.1, WP_041436011.1, WP_012643305.1, WP_012642406.1, WP_012642510.1, WP_012641672.1, WP_012641673.1, WP_012641674.1, WP_041437276.1, WP_015922272.1, WP_012641486.1, WP_015922341.1, WP_015922720.1, WP_012641546.1, WP_015922291.1, WP_012643180.1, WP_015922835.1, WP_081433483.1, WP_012643194.1, WP_012642545.1, WP_012641496.1, WP_015922865.1, WP_012642189.1, WP_015922505.1, WP_015922023.1, WP_015922873.1, WP_015922336.1, WP_015922628.1, WP_012643089.1, WP_015922411.1, WP_012642039.1, WP_012642697.1, WP_015922131.1, WP_041435945.1, WP_081433415.1, WP_015922872.1, WP_012641778.1, WP_041436550.1, WP_012642859.1, WP_012643285.1, WP_015922689.1, WP_015922890.1